One subsystem of 1796606.3 (emmamglass/ProbioticsAndWomensHealth), a genome-scale metabolic model of Cupriavidus nantongensis: 23 reactions and 41 genes.
The model file names no subsystems; reactions are grouped by the subsystem or pathway that their identifiers have in BiGG, VMH, KEGG or MetaCyc, so a group may be only a fragment of its pathway.
The model names genes by KEGG entries, such as hgn:E6W36_08880. These are probably homologs, not this organism's own genes.

1. 2-Oxosuccinamate amidohydrolase, EC 3.5.1.-, 3.5.1.3
   2-Oxosuccinamate + H2O <=> Oxaloacetate + NH3  (cytosol)
   Genes: hgn:E6W36_08880

2. 2-oxoglutarate-glutamate aminotransferase, EC 2.6.1.1
   2-Oxoglutarate + L-Aspartate <=> L-Glutamate + Oxaloacetate  (cytosol)
   Genes: dga:DEGR_18820

3. GOGAT, EC 1.4.1.13
   NADP + 2 L-Glutamate <=> NADPH + 2-Oxoglutarate + L-Glutamine + H+  (cytosol)
   Genes: cex:CSE_04160 or cti:RALTA_A2889 or cti:RALTA_A2890

4. 2-Oxoglutaramate amidohydrolase, EC 3.5.1.-, 3.5.1.111, 3.5.1.3
   2-Oxoglutaramate + H2O <=> NH3 + 2-Oxoglutarate  (cytosol)
   Genes: hgn:E6W36_08880

5. Glutamate Dehydrogenase 2, EC 1.4.1.3, 1.4.1.4
   H2O + NADP + L-Glutamate <=> NADPH + NH3 + 2-Oxoglutarate + H+  (cytosol)
   Genes: cex:CSE_04160 or cti:RALTA_A0427 or cti:RALTA_A2889 or sacz:AOT14_29160 or cti:RALTA_A2890 or cti:RALTA_B1640

6. L-Glutamate:NAD+ oxidoreductase (deaminating), EC 1.4.1.2, 1.4.1.3, 1.4.1.4
   H2O + NAD + L-Glutamate <=> NADH + NH3 + 2-Oxoglutarate + H+  (cytosol)
   Genes: cti:RALTA_A0427 or cti:RALTA_A1276

7. ALT, EC 2.6.1.2
   2-Oxoglutarate + L-Alanine <=> Pyruvate + L-Glutamate  (cytosol)
   Genes: lhk:LHK_02491 or cti:RALTA_A1811

8. Alanine--Glyoxylate Aminotransferase, EC 2.6.1.44
   L-Alanine + Glyoxalate <=> Pyruvate + Glycine  (cytosol)
   Genes: cti:RALTA_B0770

9. Glucosamine--Fructose-6-Phosphate Aminotransferase (Isomerizing), EC 2.6.1.16
   L-Glutamine + D-fructose-6-phosphate <=> D-Glucosamine phosphate + L-Glutamate  (cytosol)
   Genes: red:roselon_00100 or cti:RALTA_A0205 or cnc:CNE_1c03280

10. (S)-1-Pyrroline-5-Carboxylate:Nadp+ Oxidoreductase, EC 1.5.1.12
   2 H2O + NADP + 1-Pyrroline-5-carboxylate <=> NADPH + L-Glutamate + H+  (cytosol)
   Genes: cti:RALTA_A3086

11. 1-Pyrroline-5-Carboxylate Dehydrogenase, EC 1.5.1.12
   2 H2O + NAD + 1-Pyrroline-5-carboxylate <=> NADH + L-Glutamate + H+  (cytosol)
   Genes: cti:RALTA_A3086

12. Gaba Transaminase, EC 2.6.1.19
   2-Oxoglutarate + GABA <=> L-Glutamate + 4-Oxobutanoate  (cytosol)
   Genes: reh:H16_B0981

13. Succinate-Semialdehyde Dehydrogenase (Nad(P)+), EC 1.2.1.16, 1.2.1.79
   H2O + NADP + 4-Oxobutanoate <=> NADPH + Succinate + 2 H+  (cytosol)
   Genes: cti:RALTA_B1338 or cpau:EHF44_13965 or cnc:CNE_2c09410 or cuh:BJN34_27570 or sbh:SBI_07211 or cti:RALTA_B1777 or cup:BKK80_24475

14. Succinate-semialdehyde dehydrogenase, EC 1.2.1.16, 1.2.1.24
   H2O + NAD + 4-Oxobutanoate <=> NADH + Succinate + 2 H+  (cytosol)
   Genes: cti:RALTA_B1338 or cpau:EHF44_13965 or cnc:CNE_2c09410 or cuh:BJN34_27570 or sbh:SBI_07211 or cti:RALTA_B1777 or cup:BKK80_24475

15. GLUN, EC 3.5.1.2, 3.5.1.38, 6.3.5.4
   H2O + L-Glutamine => NH3 + L-Glutamate  (cytosol)
   Genes: cti:RALTA_A1983 or cti:RALTA_A1985 or haxi:HAALTHF_04080n or hht:F506_08165 or ccup:BKK81_24480 or cti:RALTA_A1603

16. L-aspartate:L-glutamine amido-ligase (AMP-forming), EC 6.3.5.4
   H2O + ATP + L-Aspartate + L-Glutamine => PPi + AMP + L-Glutamate + 2 H+ + L-Asparagine  (cytosol)

17. ASNN, EC 3.5.1.1, 3.5.1.38
   L-Asparagine + H2O => NH3 + L-Aspartate  (cytosol)
   Genes: cti:RALTA_A1824 or hht:F506_08165 or oan:Oant_0630 or cti:RALTA_A1603 or slau:SLA_1544

18. L-Aspartate ammonia-lyase, EC 3.5.1.38, 4.3.1.1
   L-Aspartate <=> NH3 + Fumarate  (cytosol)
   Genes: cox:E0W60_10580

19. 2-(Nomega-L-arginino)succinate arginine-lyase (fumarate-forming), EC 4.3.2.1
   L-Argininosuccinate <=> L-Arginine + Fumarate  (cytosol)
   Genes: cbol:CGC65_22565 or bmal:DM55_265 or cti:RALTA_A2407

20. L-Aspartate 4-Carboxy-Lyase (L-Alanine-Forming), EC 4.1.1.12
   L-Aspartate + H+ => CO2 + L-Alanine  (cytosol)
   Genes: cti:RALTA_A2486

21. Aspartate Racemase, EC 5.1.1.13
   L-Aspartate <=> D-Aspartate  (cytosol)
   Genes: cbw:RR42_s1838

22. ARGSS, EC 6.3.4.5
   ATP + L-Aspartate + Citrulline => L-Argininosuccinate + PPi + AMP + 2 H+  (cytosol)
   Genes: cti:RALTA_B2260

23. L-ASPARTATE-OXIDASE-RXN, EC 1.4.3.16, 1.4.3.2
   H2O + O2 + L-Aspartate => NH3 + H2O2 + Oxaloacetate  (cytosol)
   Genes: cti:RALTA_A2511

Subsystem: Alanine, aspartate and glutamate metabolism